Organism: Candidatus Thiodiazotropha endoloripes. Proteins placed by automatic annotation (unreviewed entries).

Sub-pathway: heme O from protoheme
Step 1 of 1: heme o synthase (EC 2.5.1.141). Genes: cyoE (A3196_13120, A0A1E2US75)
  heme b + (2E,6E)-farnesyl diphosphate + H2O = Fe(II)-heme o + diphosphate [RHEA:28070]

Pathway: heme O biosynthesis (porphyrin-containing compound metabolism) in Candidatus Thiodiazotropha endoloripes.
